A KEGG organism pathway
Organism: Myotis myotis (greater mouse-eared bat) (Eukaryotes > Animals > Mammals > Chiroptera)
Derived from the reference map by orthology, which does not show that the pathway is active here.

Interactions and regulation (reference wiring, genes placed by orthology):
CASP3 activates XKR9 group (XKR9, XKR6, XKR7, XKR4).
CASP3 inhibits ATP8A2 group (ATP8A2, ATP8A1, ATP11A, ATP11C, ATP11B).
XKR9 group binds BSG/118660554 [BSG].
XKR9 group changes state to Phosphatidylserine.
Phosphatidylserine binds MFGE8, GAS6, PROS1, ADGRB1, TIMD4/HAVCR1/HAVCR2, AGER and STAB1/STAB2.
MFGE8 binds ITGAV.
ITGAV binds ITGB3/ITGB5.
ITGB3/ITGB5 binds PTK2.
PTK2 phosphorylates BCAR1.
BCAR1 binds CRK/CRKL.
CRK/CRKL activates DOCK1 by binding.
DOCK1 activates RAC1.
RAC1 activates ABCA1.
GAS6 binds MERTK, AXL and TYRO3.
MERTK indirectly activates MAPK3/MAPK1.
MAPK3/MAPK1 indirectly induces expression of PTGS2 and ATP2A1/ATP2A3/ATP2A2.
PTGS2 indirectly activates Prostaglandin E2.
Prostaglandin E2 activates PTGER2/PTGER4.
PTGER2/PTGER4 indirectly activates CREB1.
CREB1 induces expression of TGFB1.
ATP2A1/ATP2A3/ATP2A2 indirectly inhibits CAMK2D group (CAMK2D, CAMK2A, CAMK2B, CAMK2G).
CAMK2D group phosphorylates MAPK11/MAPK13/MAPK14.
MAPK11/MAPK13/MAPK14 phosphorylates MAPKAPK2.
MAPKAPK2 changes state to ALOX5 (phosphorylation).
AXL binds ELMO1.
ELMO1 binds DOCK1.
TYRO3 binds ELMO1.
PROS1 binds MERTK and TYRO3.
ADGRB1 binds ELMO1.
TIMD4/HAVCR1/HAVCR2 activates RAC1.
AGER binds RAC1.
STAB1/STAB2 binds GULP1.
GULP1 activates RAC1.
ATP8A2 group binds CDC50B group (CDC50B, CDC50A, 118653971 [TMEM30], 118674971 [TMEM30]).
ATP8A2 group changes state to Phosphatidylserine.
ATP binds P2RY2/P2RY6/P2RY12.
UTP binds P2RY2/P2RY6/P2RY12.
Sphingosine 1-phosphate binds S1PR1.
S1PR1 activates NFATC2 group (NFATC2, NFATC1, NFATC3, NFATC4).
NFATC2 group induces expression of HIF1A/ARNT.
HIF1A/ARNT induces expression of EPO.
EPO binds EPOR.
EPOR activates JAK2.
JAK2 phosphorylates MAPK3/MAPK1.
MAPK3/MAPK1 activates CEBPB.
CEBPB induces expression of PPARG.
PPARG binds RXRA.
PPARG induces expression of MERTK, GAS6, MFGE8 and CD36.
CX3CL1 binds CX3CR1.
CX3CR1 indirectly induces expression of MERTK.
THBS1 binds CD36.
CD36 indirectly activates MAP2K1/MAP2K2.
MAP2K1/MAP2K2 phosphorylates MAPK3/MAPK1.
ANO6 group (ANO6, ANO3, ANO4, ANO5, ANO7, ANO9) changes state to Phosphatidylserine.
CALR binds LRP1 and C1QA/C1QB/C1QC.
C1QA/C1QB/C1QC binds LRP1 and SCARF1.
LRP1 binds GULP1.
SCARF1 binds GULP1.
118675362 [CD47] binds SIRPA/118663089 [SIRPA_B1_G]/118663090 [SIRPA_B1_G].
SIRPA/118663089 [SIRPA_B1_G]/118663090 [SIRPA_B1_G] activates PTPN6, PTPN11, SIGLEC10 and PECAM1.
SIGLEC10 activates PTPN6 and PTPN11.
PECAM1 activates PTPN6.
PECAM1 binds PECAM1.
ADAM17/ADAM10/ADAM9 inhibits MERTK.
MEGF11/MEGF10 binds C1QA/C1QB/C1QC and GULP1.
RAB5A/RAB5B/RAB5C binds TGFBRAP1 group (TGFBRAP1, VPS8, VPS11, VPS16, VPS18, VPS33A).
S-Adenosyl-L-methionine activates DNMT3A/118654594 [DNMT3].
DNMT3A/118654594 [DNMT3] indirectly inhibits DUSP16 group (DUSP16, DUSP4, DUSP2, DUSP8, DUSP7, DUSP5, 118653832 [DUSP2S]).
DUSP16 group inhibits MAPK3/MAPK1.
NAD+ activates SIRT1.
SIRT1 activates PBX1.
PBX1 induces expression of IL10.
SLC66A1 changes state to L-Arginine.
VPS11 group (VPS11, VPS16, VPS18, VPS33A, VPS39, VPS41) binds RAB7A/RAB7B.
LIPA activates NR1H3/NR1H2 and PPARD/PPARG.
NR1H3/NR1H2 induces expression of ALOX15, ABCA1 and TGFB1.
PLA2G15 activates PPARD/PPARG.

Genes:
118674548: cytochrome b-c1 complex subunit Rieske, mitochondrial [K00411; EC 7.1.1.8]
ALOX15 (118672418): polyunsaturated fatty acid lipoxygenase ALOX15 [K00460; EC 1.13.11.33]
ALOX5 (118679341): polyunsaturated fatty acid 5-lipoxygenase [K00461; EC 1.13.11.34]
LIPA (118669987): lysosomal acid lipase/cholesteryl ester hydrolase [K01052; EC 3.1.1.13]
ARG2 (118656855): arginase-2, mitochondrial isoform X1 [K01476; EC 3.5.3.1]
ARG1 (118660601): arginase-1 [K01476; EC 3.5.3.1]
118661886: ornithine decarboxylase-like isoform X1 [K01581; EC 4.1.1.17]
ODC1 (118669283): ornithine decarboxylase isoform X1 [K01581; EC 4.1.1.17]
118676563: antizyme inhibitor 2-like isoform X1 [K01581; EC 4.1.1.17]
118676564: LOW QUALITY PROTEIN: antizyme inhibitor 2-like [K01581; EC 4.1.1.17]
CASP3 (118650210): caspase-3 isoform X1 [K02187; EC 3.4.22.56]
PANX1 (118664511): pannexin 1 [K03443]
PROS1 (118676120): protein S [K03908]
C1QA (118677144): complement C1q subcomponent subunit A [K03986]
C1QB (118677075): complement C1q subcomponent subunit B [K03987]
C1QC (118677118): complement C1q subcomponent subunit C isoform X1 [K03988]
CX3CR1 (118668358): CX3C chemokine receptor 1 [K04192]
PTGER2 (118655337): prostaglandin E2 receptor EP2 subtype [K04259]
PTGER4 (118656159): prostaglandin E2 receptor EP4 subtype [K04261]
P2RY2 (118664675): P2Y purinoceptor 2 [K04269]
P2RY6 (118664673): P2Y purinoceptor 6 [K04272]
S1PR1 (118673468): sphingosine 1-phosphate receptor 1 [K04288]
P2RY12 (118676497): P2Y purinoceptor 12 [K04298]
MAP2K1 (118654213): dual specificity mitogen-activated protein kinase kinase 1 isoform X1 [K04368; EC 2.7.12.2]
MAP2K2 (118657986): dual specificity mitogen-activated protein kinase kinase 2 isoform X1 [K04369; EC 2.7.12.2]
MAPK3 (118656605): mitogen-activated protein kinase 3 [K04371; EC 2.7.11.24]
MAPK1 (118678650): mitogen-activated protein kinase 1 isoform X1 [K04371; EC 2.7.11.24]
RAC1 (118657696): ras-related C3 botulinum toxin substrate 1 isoform X1 [K04392]
CASP7 (118669734): caspase-7 isoform X1 [K04397; EC 3.4.22.60]
CRK (118671896): adapter molecule crk isoform X1 [K04438]
CRKL (118678200): crk-like protein isoform X1 [K04438]
MAPK11 (118657384): mitogen-activated protein kinase 11 isoform X1 [K04441; EC 2.7.11.24]
MAPK13 (118660246): mitogen-activated protein kinase 13 [K04441; EC 2.7.11.24]
MAPK14 (118660247): mitogen-activated protein kinase 14 isoform X1 [K04441; EC 2.7.11.24]
MAPKAPK2 (118672767): MAP kinase-activated protein kinase 2 [K04443; EC 2.7.11.1]
NFATC1 (118663810): nuclear factor of activated T-cells, cytoplasmic 1 isoform X1 [K04446]
JAK2 (118667512): tyrosine-protein kinase JAK2 isoform X1 [K04447; EC 2.7.10.2]
DUSP16 (118649814): dual specificity protein phosphatase 16 [K04459; EC 3.1.3.16, 3.1.3.48]
DUSP4 (118650339): dual specificity protein phosphatase 4 isoform X1 [K04459; EC 3.1.3.16, 3.1.3.48]
118653832: LOW QUALITY PROTEIN: dual specificity protein phosphatase 5-like [K04459; EC 3.1.3.16, 3.1.3.48]
DUSP2 (118655231): dual specificity protein phosphatase 2 [K04459; EC 3.1.3.16, 3.1.3.48]
DUSP8 (118659610): dual specificity protein phosphatase 8 [K04459; EC 3.1.3.16, 3.1.3.48]
DUSP7 (118668419): dual specificity protein phosphatase 7 [K04459; EC 3.1.3.16, 3.1.3.48]
DUSP5 (118669752): LOW QUALITY PROTEIN: dual specificity protein phosphatase 5 [K04459; EC 3.1.3.16, 3.1.3.48]
PPARD (118659942): peroxisome proliferator-activated receptor delta isoform X1 [K04504]
CAMK2D (118652970): calcium/calmodulin-dependent protein kinase type II subunit delta isoform X1 [K04515; EC 2.7.11.17]
CAMK2A (118658714): calcium/calmodulin-dependent protein kinase type II subunit alpha isoform X1 [K04515; EC 2.7.11.17]
CAMK2B (118665863): calcium/calmodulin-dependent protein kinase type II subunit beta isoform X1 [K04515; EC 2.7.11.17]
CAMK2G (118670159): calcium/calmodulin-dependent protein kinase type II subunit gamma isoform X1 [K04515; EC 2.7.11.17]
LRP1 (118649984): prolow-density lipoprotein receptor-related protein 1 [K04550]
ADGRB1 (118670669): adhesion G protein-coupled receptor B1 isoform X1 [K04596]
SPHK2 (118655346): sphingosine kinase 2 isoform X1 [K04718; EC 2.7.1.91]
SPHK1 (118671137): sphingosine kinase 1 isoform X1 [K04718; EC 2.7.1.91]
EPOR (118659055): erythropoietin receptor isoform X1 [K05079]
AXL (118674310): tyrosine-protein kinase receptor UFO isoform X1 [K05115; EC 2.7.10.1]
TYRO3 (118650130): tyrosine-protein kinase receptor TYRO3 isoform X1 [K05116; EC 2.7.10.1]
MERTK (118659621): tyrosine-protein kinase Mer [K05117; EC 2.7.10.1]
EPO (118657054): erythropoietin [K05437]
IL10 (118673654): interleukin-10 [K05443]
GAS6 (118659639): growth arrest-specific 6 [K05464]
CX3CL1 (118674781): C-X3-C motif chemokine 1 [K05508]
ABCA1 (118667229): ATP-binding cassette, subfamily A (ABC1), member 1 [K05641]
PTPN6 (118649839): tyrosine-protein phosphatase non-receptor type 6 isoform X1 [K05697; EC 3.1.3.48]
PTK2 (118670566): focal adhesion kinase 1 isoform X1 [K05725; EC 2.7.10.2]
BCAR1 (118674128): breast cancer anti-estrogen resistance protein 1 isoform X1 [K05726]
ATP2A1 (118652876): sarcoplasmic/endoplasmic reticulum calcium ATPase 1 isoform X1 [K05853; EC 7.2.2.10]
ATP2A3 (118672007): sarcoplasmic/endoplasmic reticulum calcium ATPase 3 isoform X1 [K05853; EC 7.2.2.10]
ATP2A2 (118678179): sarcoplasmic/endoplasmic reticulum calcium ATPase 2 [K05853; EC 7.2.2.10]
CREB1 (118661646): cyclic AMP-responsive element-binding protein 1 isoform X1 [K05870]
ADAM17 (118669297): disintegrin and metalloproteinase domain-containing protein 17 isoform X1 [K06059; EC 3.4.24.86]
PLA2G15 (118674357): phospholipase A2 group XV isoform X1 [K06129; EC 3.1.1.5]
CD36 (118666052): platelet glycoprotein 4 [K06259]
118675362: leukocyte surface antigen CD47-like isoform X1 [K06266]
PECAM1 (118671585): platelet endothelial cell adhesion molecule isoform X1 [K06471]
ITGAV (118661050): integrin alpha-V isoform X1 [K06487]
ITGB3 (118671715): integrin beta-3 isoform X1 [K06493]
BSG (118658061): basigin [K06535]
118660554: basigin-like [K06535]
SIRPA (118662857): tyrosine-protein phosphatase non-receptor type substrate 1 [K06551]
118663089: signal-regulatory protein beta-1-like isoform X1 [K06551]
118663090: signal-regulatory protein beta-1-like isoform X1 [K06551]
ITGB5 (118675382): integrin beta-5 [K06588]
ADAM10 (118652779): disintegrin and metalloproteinase domain-containing protein 10 isoform X1 [K06704; EC 3.4.24.81]
SIGLEC10 (118649275): sialic acid binding Ig-like lectin 10 [K06749]
ADAM9 (118650392): disintegrin and metalloproteinase domain-containing protein 9 isoform X1 [K06834; EC 3.4.24.-]
PTPN11 (118678341): tyrosine-protein phosphatase non-receptor type 11 isoform X1 [K07293; EC 3.1.3.48]
SLC2A1 (118675371): solute carrier family 2, facilitated glucose transporter member 1 [K07299]
RAB14 (118667118): ras-related protein Rab-14 isoform X1 [K07881]
RAB5A (118668224): ras-related protein Rab-5A isoform X1 [K07887]
RAB5B (118652144): ras-related protein Rab-5B [K07888]
RAB5C (118671515): ras-related protein Rab-5C isoform X1 [K07889]
RAB7A (118662569): ras-related protein Rab-7a isoform X1 [K07897; EC 3.6.5.2]
RAB7B (118673367): ras-related protein Rab-7b isoform X1 [K07898]
RAB17 (118661855): ras-related protein Rab-17 isoform X1 [K07909]
CALR (118652589): calreticulin [K08057]
SLC16A1 (118672771): monocarboxylate transporter 1 isoform X1 [K08179]
HIF1A (118656230): hypoxia-inducible factor 1-alpha isoform X1 [K08268]
GPR132 (118655027): G protein-coupled receptor 132 [K08426]
RXRA (118666894): retinoic acid receptor RXR-alpha [K08524]
PPARG (118668073): peroxisome proliferator-activated receptor gamma isoform X1 [K08530]
NR1H2 (118655406): oxysterols receptor LXR-beta [K08535]
NR1H3 (118665063): oxysterols receptor LXR-alpha isoform X1 [K08536]
CPT1A (118665190): carnitine O-palmitoyltransferase 1, liver isoform isoform X1 [K08765; EC 2.3.1.21]
ARNT (118672743): aryl hydrocarbon receptor nuclear translocator isoform X1 [K09097]
PBX1 (118672883): pre-B-cell leukemia transcription factor 1 isoform X1 [K09355]
CEBPB (118663078): CCAAT/enhancer-binding protein beta [K10048]
CH25H (118669988): cholesterol 25-hydroxylase [K10223; EC 1.14.99.38]
SIRT1 (118670064): NAD-dependent protein deacetylase sirtuin-1 isoform X1 [K11411; EC 2.3.1.286]
PTGS2 (118673371): prostaglandin G/H synthase 2 [K11987; EC 1.14.99.1]
ELMO1 (118665925): engulfment and cell motility protein 1 [K12366]
SGK1 (118660084): serine/threonine-protein kinase Sgk1 isoform X1 [K13302; EC 2.7.11.1]
TGFB1 (118674276): transforming growth factor beta-1 proprotein isoform X1 [K13375]
DOCK1 (118669639): dedicator of cytokinesis protein 1 isoform X1 [K13708]
ATP8A2 (118651391): phospholipid-transporting ATPase IB [K14802; EC 7.6.2.1]
ATP8A1 (118668157): phospholipid-transporting ATPase IA isoform X1 [K14802; EC 7.6.2.1]
PLA2G6 (118651011): 85/88 kDa calcium-independent phospholipase A2 isoform X1 [K16343; EC 3.1.1.4]
THBS1 (118649603): thrombospondin-1 [K16857]
MFGE8 (118679221): lactadherin isoform X1 [K17253]
NFATC2 (118663102): nuclear factor of activated T-cells, cytoplasmic 2 isoform X1 [K17332]
NFATC3 (118674263): nuclear factor of activated T-cells, cytoplasmic 3 isoform X1 [K17333]
NFATC4 (118678581): nuclear factor of activated T-cells, cytoplasmic 4 [K17334]
118654594: LOW QUALITY PROTEIN: DNA (cytosine-5)-methyltransferase 3A-like [K17398; EC 2.1.1.37]
DNMT3A (118669217): DNA (cytosine-5)-methyltransferase 3A isoform X1 [K17398; EC 2.1.1.37]
STAB2 (118651719): stabilin-2 [K19013]
STAB1 (118668001): stabilin-1 [K19020]
ANO5 (118664927): anoctamin-5 [K19480]
ANO3 (118664934): anoctamin-3 [K19498]
ANO4 (118651857): anoctamin-4 [K19499]
ANO6 (118651588): anoctamin-6 [K19500]
ANO7 (118661377): anoctamin-7 [K19501]
ANO9 (118649006): anoctamin-9 [K19503]
CPT1B (118657394): carnitine O-palmitoyltransferase 1, muscle isoform isoform X1 [K19523; EC 2.3.1.21]
CPT1C (118655432): carnitine O-palmitoyltransferase 1, brain isoform isoform X1 [K19524; EC 2.3.1.21]
AGER (118679606): advanced glycosylation end product-specific receptor [K19722]
TGFBRAP1 (118679055): transforming growth factor-beta receptor-associated protein 1 [K20177]
VPS8 (118677413): vacuolar protein sorting-associated protein 8 homolog isoform X1 [K20178]
VPS11 (118664198): vacuolar protein sorting-associated protein 11 homolog isoform X1 [K20179]
VPS16 (118663097): vacuolar protein sorting-associated protein 16 homolog isoform X1 [K20180]
VPS18 (118649996): vacuolar protein sorting-associated protein 18 homolog isoform X1 [K20181]
VPS33A (118678263): vacuolar protein sorting-associated protein 33A isoform X1 [K20182]
VPS39 (118650234): vam6/Vps39-like protein isoform X1 [K20183]
VPS41 (118665970): vacuolar protein sorting-associated protein 41 homolog isoform X1 [K20184]
HAVCR1 (118658007): hepatitis A virus cellular receptor 1 isoform X1 [K20413]
HAVCR2 (118658008): hepatitis A virus cellular receptor 2 isoform X1 [K20414]
GULP1 (118661821): PTB domain-containing engulfment adapter protein 1 isoform X1 [K23285]
SLC66A1 (118676304): solute carrier family 66 (lysosomal lysine-arginine transporter), member 1 [K23678]
MEGF11 (118654130): multiple epidermal growth factor-like domains protein 11 isoform X1 [K24068]
MEGF10 (118656945): multiple epidermal growth factor-like domains protein 10 [K24068]
SCARF1 (118671903): scavenger receptor class F member 1 isoform X1 [K24318]
XKR6 (118658731): XK-related protein 4/6/7 [K26811]
XKR7 (118662581): XK-related protein 4/6/7 [K26811]
XKR4 (118670846): XK-related protein 4/6/7 [K26811]
XKR9 (118670638): XK-related protein 9 [K26814]
ATP11A (118651992): probable phospholipid-transporting ATPase IH isoform X1 [K26934; EC 7.6.2.1]
ATP11C (118653810): phospholipid-transporting ATPase IG isoform X1 [K26934; EC 7.6.2.1]
ATP11B (118676763): probable phospholipid-transporting ATPase IF isoform X1 [K26934; EC 7.6.2.1]
118653971: cell cycle control protein 50 [K26935]
CDC50B (118656222): cell cycle control protein 50 [K26935]
CDC50A (118659930): cell cycle control protein 50 [K26935]
118674971: cell cycle control protein 50 [K26935]
TIMD4 (118659088): T-cell immunoglobulin and mucin domain-containing protein 4 isoform X1 [K26936]

Name of this pathway: Efferocytosis - Myotis myotis (greater mouse-eared bat)
KEGG pathway mmyo04148
Class: Cellular Processes > Transport and catabolism
